# Aminobenzoate degradation - Ruminococcus sp. SR1/5
KEGG pathway rum00627
Organism: Ruminococcus sp. SR1/5 (Prokaryotes > Bacteria > Clostridia > Ruminococcus)
Projected from a reference pathway through KEGG orthologs, so not all of it need apply to this organism.
Only part of this genome's gene assignments is listed here.
Class: Metabolism > Xenobiotics biodegradation and metabolism

## Reactions
* Benzoyl phosphate => Benzoate. Benzoyl phosphate + H2O <=> Benzoate + Orthophosphate (R01421, EC 3.6.1.7). Catalysed by acylphosphatase: CK1_15480.
* Phenol => 4-Hydroxybenzoate. 4-Hydroxybenzoate <=> Phenol + CO2 (R01238, EC 4.1.1.61). Catalysed by flavin prenyltransferase: CK1_02120.
* Gallate => 1,2,3-Trihydroxybenzene. Gallate <=> 1,2,3-Trihydroxybenzene + CO2 (R03247, EC 4.1.1.59). Catalysed by gallate decarboxylase subunit C: CK1_02110; gallate decarboxylase subunit D: CK1_02130.
